One subsystem of AGORA2 Staphylococcus aureus subsp aureus MSHR1132, a genome-scale metabolic model of Staphylococcus aureus subsp aureus MSHR1132, version 2.01: 5 reactions and 7 genes.

1. Acetoacetyl Coenzyme A:Acetate Coa-Transferase, EC 6.2.1.16
   Acetoacetate + ATP + CoA -> Acetoacetyl-CoA + AMP + Diphosphate  (cytosol)
   Genes: (fadD or ausA or SAMSHR1132_RS02760) and unknown gene

2. 2-Oxobutanoate formate lyase, EC 2.3.1.54
   2-Oxobutanoate + CoA -> Formate + Propanoyl-CoA  (cytosol)
   Genes: pflB

3. Phosphate acetyltransferase, EC 2.3.1.8
   phosphate + Propanoyl-CoA -> CoA + Propanoyl phosphate  (cytosol)
   Genes: pta

4. Propionate kinase, EC 2.7.2.1
   ADP + Propanoyl phosphate <-> ATP + Propionate  (cytosol)
   Genes: SAMSHR1132_RS08150

5. Acetate Coenzyme A Ligase (ADP-Forming), EC 6.2.1.13
   ATP + CoA + Propionate -> ADP + phosphate + Propanoyl-CoA  (cytosol)
   Genes: acsA and unknown gene

Genes: fadD, ausA, SAMSHR1132_RS02760, acsA, pflB, SAMSHR1132_RS08150, pta

Subsystem: Propanoate metabolism